One subsystem of AGORA2 Bifidobacterium adolescentis ERR2221322, a genome-scale metabolic model of Bifidobacterium adolescentis ERR2221322, version 2.01: 34 reactions and 16 genes.

1. CDP-glycerol polyglycerophosphate glycerophosphotransferase
   N-Acetyl-beta-D-mannosaminyl-1,4-N-acetyl-D- glucosaminyldiphosphoundecaprenol + 45 CDPglycerol <=> 45 CMP + 45 H+ + Prenol-45n teichoic acid  (cytosol)

2. D-alanine-polyphosphoribitol ligase
   45 D-alanine + 45 ATP + Prenol-45n teichoic acid => 45 AMP + 45 H2O + 45 Diphosphate + Prenol-45n teichoic acid-alanine substituted  (cytosol)

3. Teichoic acid D-alanine substituted export
   Peptidoglycan polymer (n-1 subunits) + Prenol-45n teichoic acid-alanine substituted <=> glycerol teichoic acid (n=45), linked, D-ala substituted + Undecaprenyl phosphate  (cytosol)
   Genes: unknown gene and (ERR2221322.contigs.RAST.CDS.368 or ERR2221322.contigs.RAST.CDS.309)

4. UDP-N-acetylglucosamine:undecaprenylphosphate N-acetylglucosamine -1-phosphate transferase, EC 2.7.8.33
   UDP-N-acetyl-alpha-D-glucosamine(2-) + Undecaprenyl phosphate => UMP + Undecaprenyl diphospho N-acetyl-glucosamine  (cytosol)
   Genes: ERR2221322.contigs.RAST.CDS.1354

5. Minor teichoic acid synthesis (n=30)
   H2O + 30 UDP-N-acetyl-D-galactosamine(2-) + 30 UDPglucose <=> minor teichoic acid (acetylgalactosamine glucose phosphate, n=30) + 30 UDP + 30 UMP  (cytosol)

6. phospho-N-acetylmuramoyl-pentapeptide-transferase (gamma-glutamate), EC 2.7.8.13
   UDP-N-acetylmuramoyl-L-alanyl-gamma-D-glutamyl-L-lysyl-D-alanyl-D-alanine + Undecaprenyl phosphate => Undecaprenyl-diphospho-N-acetylmuramoyl-L-alanyl-gamma-D-glutamyl-L-lysyl-D-alanyl-D-alanine + UMP  (cytosol)
   Genes: ERR2221322.contigs.RAST.CDS.557

7. UDP-N-acetylglucosamine-N-acetylmuramyl-(pentapeptide)pyrophosphoryl-undecaprenol N-acetylglucosamine transferase, EC 2.4.1.227
   Undecaprenyl-diphospho-N-acetylmuramoyl-L-alanyl-gamma-D-glutamyl-L-lysyl-D-alanyl-D-alanine + UDP-N-acetyl-alpha-D-glucosamine(2-) => H+ + Undecaprenyl-diphospho-N-acetylmuramoyl-(N-acetylglucosamine)-L-alanyl-gamma-D-glutamyl-L-lysyl-D-alanyl-D-alanine + UDP  (cytosol)
   Genes: ERR2221322.contigs.RAST.CDS.554

8. glutamine synthetase (uaaGgla), EC 6.3.1.2
   ATP + Ammonium + Undecaprenyl-diphospho-N-acetylmuramoyl-(N-acetylglucosamine)-L-alanyl-gamma-D-glutamyl-L-lysyl-D-alanyl-D-alanine => ADP + H+ + phosphate + Undecaprenyl-diphospho-N-acetylmuramoyl-(N-acetylglucosamine)-L-alanyl-D-isoglutaminyl-L-lysyl-D-alanyl-D-alanine  (cytosol)
   Genes: ERR2221322.contigs.RAST.CDS.793 or ERR2221322.contigs.RAST.CDS.585

9. phospho-N-acetylmuramoyl-pentapeptide-transferase (meso-2,6-diaminopimelate), EC 2.7.8.13
   Undecaprenyl phosphate + UDP-N-acetylmuramoyl-L-alanyl-D-glutamyl-meso-2,6-diaminopimeloyl-D-alanyl-D-alanine => Undecaprenyl-diphospho-N-acetylmuramoyl-L-alanyl-D-glutamyl-meso-2,6-diaminopimeloyl-D-alanyl-D-alanine + UMP  (cytosol)
   Genes: ERR2221322.contigs.RAST.CDS.557

10. UDP-N-acetylglucosamine-N-acetylmuramyl-(pentapeptide)pyrophosphoryl-undecaprenol N-acetylglucosamine transferase, EC 2.4.1.227
   UDP-N-acetyl-alpha-D-glucosamine(2-) + Undecaprenyl-diphospho-N-acetylmuramoyl-L-alanyl-D-glutamyl-meso-2,6-diaminopimeloyl-D-alanyl-D-alanine => H+ + Undecaprenyl-diphospho-N-acetylmuramoyl-(N-acetylglucosamine)-L-ala-D-glu-meso-2,6-diaminopimeloyl-D-ala-D-ala + UDP  (cytosol)
   Genes: ERR2221322.contigs.RAST.CDS.554

11. glutamine synthetase (uaagmda), EC 6.3.1.2
   ATP + Ammonium + Undecaprenyl-diphospho-N-acetylmuramoyl-(N-acetylglucosamine)-L-ala-D-glu-meso-2,6-diaminopimeloyl-D-ala-D-ala => ADP + H+ + phosphate + Undecaprenyl-diphospho-N-acetylmuramoyl-(N-acetylglucosamine)-L-alanyl-D-glutaminyl-meso-2,6-diaminopimeloyl-D-alanyl-D-alanine  (cytosol)
   Genes: ERR2221322.contigs.RAST.CDS.585 or ERR2221322.contigs.RAST.CDS.793

12. Peptidoglycan subunit synthesis
   Peptidoglycan polymer (n-1 subunits) + H+ + Undecaprenyl-diphospho-N-acetylmuramoyl-(N-acetylglucosamine)-L-ala-D-glu-meso-2,6-diaminopimeloyl-D-ala-D-ala => Peptidoglycan polymer (n subunits) + CO2 + Undecaprenyl diphosphate  (cytosol)
   Genes: ERR2221322.contigs.RAST.CDS.508 or ERR2221322.contigs.RAST.CDS.1663

13. undecaprenyl-diphosphatase, EC 3.6.1.27
   H2O + Undecaprenyl diphosphate => H+ + phosphate + Undecaprenyl phosphate  (cytosol)
   Genes: ERR2221322.contigs.RAST.CDS.928

14. Teichoic acid glucose substituted export
   Peptidoglycan polymer (n-1 subunits) + Prenol-45n teichoic acid-glucose substituted <=> glycerol teichoic acid (n=45), linked, glucose substituted + Undecaprenyl phosphate  (cytosol)
   Genes: unknown gene and (ERR2221322.contigs.RAST.CDS.368 or ERR2221322.contigs.RAST.CDS.309)

15. Teichoic acid unsubstituted export
   Peptidoglycan polymer (n-1 subunits) + Prenol-45n teichoic acid <=> glycerol teichoic acid (n=45), linked, unsubstituted + Undecaprenyl phosphate  (cytosol)
   Genes: (ERR2221322.contigs.RAST.CDS.309 or ERR2221322.contigs.RAST.CDS.368) and unknown gene

16. Polyglycerol-phosphate alpha-glucosyltransferase
   Prenol-45n teichoic acid + 45 UDPglucose <=> 45 H+ + Prenol-45n teichoic acid-glucose substituted + 45 UDP  (cytosol)

17. glucosamine-1-phosphate N-acetyltransferase, EC 2.3.1.157
   Acetyl-CoA + D-Glucosamine 1-phosphate => N-Acetyl-D-glucosamine 1-phosphate + CoA + H+  (cytosol)
   Genes: ERR2221322.contigs.RAST.CDS.879 and ERR2221322.contigs.RAST.CDS.879

18. glutamine synthetase (uaaAgld), EC 6.3.1.2
   ATP + Ammonium + Undecaprenyl-diphospho-N-acetylmuramoyl-(N-acetylglucosamine)-L-alanyl-D-glutamyl-L-lysyl-D-alanyl-D-alanine => ADP + H+ + phosphate + Undecaprenyl-diphospho-N-acetylmuramoyl-(N-acetylglucosamine)-L-alanyl-D-glutaminyl-L-lysyl-D-alanyl-D-alanine  (cytosol)
   Genes: ERR2221322.contigs.RAST.CDS.793 or ERR2221322.contigs.RAST.CDS.585

19. phosphoglucosamine mutase, EC 5.4.2.10
   D-Glucosamine 1-phosphate <=> D-Glucosamine 6-phosphate  (cytosol)
   Genes: ERR2221322.contigs.RAST.CDS.543

20. myristoyl-lipoteichoic acid synthesis (n=24), linked, N-acetylglucosamine substituted, EC 2.7.8.-
   Myristoyllipoteichoic acid (n=24), linked, unsubstituted + 24 UDP-N-acetyl-alpha-D-glucosamine(2-) <=> 24 H+ + Myristoyllipoteichoic acid (n=24), linked, N-acetyl-D-glucosamine + 24 UDP  (cytosol)
   Genes: ERR2221322.contigs.RAST.CDS.1354

21. palmitoyl-lipoteichoic acid synthesis (n=24), linked, N-acetylglucosamine substituted, EC 2.7.8.-
   Palmitoyllipoteichoic acid (n=24), linked, unsubstituted + 24 UDP-N-acetyl-alpha-D-glucosamine(2-) <=> 24 H+ + Palmitoyllipoteichoic acid (n=24), linked, N-acetyl-D-glucosamine + 24 UDP  (cytosol)
   Genes: ERR2221322.contigs.RAST.CDS.1354

22. stearoyl-lipoteichoic acid synthesis (n=24), linked, N-acetylglucosamine substituted, EC 2.7.8.-
   Stearoyllipoteichoic acid (n=24), linked, unsubstituted + 24 UDP-N-acetyl-alpha-D-glucosamine(2-) <=> 24 H+ + Stearoyllipoteichoic acid (n=24), linked, N-acetyl-D-glucosamine + 24 UDP  (cytosol)
   Genes: ERR2221322.contigs.RAST.CDS.1354

23. anteisopentadecanoyl-lipoteichoic acid synthesis (n=24), linked, N-acetylglucosamine substituted, EC 2.7.8.-
   Anteisopentadecanoyllipoteichoic acid (n=24), linked, unsubstituted + 24 UDP-N-acetyl-alpha-D-glucosamine(2-) <=> Anteisopentadecanoyllipoteichoic acid (n=24), linked, N-acetyl-D-glucosamine + 24 H+ + 24 UDP  (cytosol)
   Genes: ERR2221322.contigs.RAST.CDS.1354

24. anteisoheptadecanoyl-lipoteichoic acid synthesis (n=24), linked, N-acetylglucosamine substituted, EC 2.7.8.-
   Anteisoheptadecanoyllipoteichoic acid (n=24), linked, unsubstituted + 24 UDP-N-acetyl-alpha-D-glucosamine(2-) <=> Anteisoheptadecanoyllipoteichoic acid (n=24), linked, N-acetyl-D-glucosamine + 24 H+ + 24 UDP  (cytosol)
   Genes: ERR2221322.contigs.RAST.CDS.1354

25. isotetradecanoyl-lipoteichoic acid synthesis (n=24), linked, N-acetylglucosamine substituted, EC 2.7.8.-
   Isotetradecanoyllipoteichoic acid (n=24), linked, unsubstituted + 24 UDP-N-acetyl-alpha-D-glucosamine(2-) <=> 24 H+ + Isotetradecanoyllipoteichoic acid (n=24), linked, N-acetyl-D-glucosamine + 24 UDP  (cytosol)
   Genes: ERR2221322.contigs.RAST.CDS.1354

26. isopentadecanoyl-lipoteichoic acid synthesis (n=24), linked, N-acetylglucosamine substituted, EC 2.7.8.-
   Isopentadecanoyllipoteichoic acid (n=24), linked, unsubstituted + 24 UDP-N-acetyl-alpha-D-glucosamine(2-) <=> 24 H+ + Isopentadecanoyllipoteichoic acid (n=24), linked, N-acetyl-D-glucosamine + 24 UDP  (cytosol)
   Genes: ERR2221322.contigs.RAST.CDS.1354

27. isohexadecanoyl-lipoteichoic acid synthesis (n=24), linked, N-acetylglucosamine substituted, EC 2.7.8.-
   Isohexadecanoyllipoteichoic acid (n=24), linked, unsubstituted + 24 UDP-N-acetyl-alpha-D-glucosamine(2-) <=> 24 H+ + Isohexadecanoyllipoteichoic acid (n=24), linked, N-acetyl-D-glucosamine + 24 UDP  (cytosol)
   Genes: ERR2221322.contigs.RAST.CDS.1354

28. isoheptadecanoyl-lipoteichoic acid synthesis (n=24), linked, N-acetylglucosamine substituted, EC 2.7.8.-
   Isoheptadecanoyllipoteichoic acid (n=24), linked, unsubstituted + 24 UDP-N-acetyl-alpha-D-glucosamine(2-) <=> 24 H+ + Isoheptadecanoyllipoteichoic acid (n=24), linked, N-acetyl-D-glucosamine + 24 UDP  (cytosol)
   Genes: ERR2221322.contigs.RAST.CDS.1354

29. UDP-N-acetylenolpyruvoylglucosamine reductase, EC 1.1.1.158
   H+ + NADPH + UDP-N-acetyl-3-O-(1-carboxyvinyl)-D-glucosamine => NADP+ + UDP-N-acetylmuramate  (cytosol)
   Genes: ERR2221322.contigs.RAST.CDS.1518

30. UDP-N-acetylmuramoyl-L-alanine synthetase, EC 6.3.2.8
   L-alanine + ATP + UDP-N-acetylmuramate => ADP + H+ + phosphate + UDP-N-acetylmuramoyl-L-alanine  (cytosol)
   Genes: ERR2221322.contigs.RAST.CDS.553

31. UDP-N-acetylmuramoyl-L-alanyl-D-glutamate synthetase, EC 6.3.2.9
   ATP + D-Glutamate + UDP-N-acetylmuramoyl-L-alanine => ADP + H+ + phosphate + UDP-N-acetylmuramoyl-L-alanyl-D-glutamate  (cytosol)
   Genes: ERR2221322.contigs.RAST.CDS.556

32. UDP-N-acetylmuramoyl-L-alanyl-D-glutamyl-meso-2,6-diaminopimelate synthetase, EC 6.3.2.13
   meso-2,6-Diaminoheptanedioate + ATP + UDP-N-acetylmuramoyl-L-alanyl-D-glutamate => ADP + H+ + phosphate + UDP-N-acetylmuramoyl-L-alanyl-D-gamma-glutamyl-meso-2,6-diaminopimelate  (cytosol)
   Genes: ERR2221322.contigs.RAST.CDS.559

33. UDP-N-acetylmuramoyl-L-alanyl-D-glutamyl-meso-2,6-diaminopimeloyl-D-alanyl-D-alanine synthetase, EC 6.3.2.15
   D-Alanyl-D-alanine + ATP + UDP-N-acetylmuramoyl-L-alanyl-D-gamma-glutamyl-meso-2,6-diaminopimelate => ADP + H+ + phosphate + UDP-N-acetylmuramoyl-L-alanyl-D-glutamyl-meso-2,6-diaminopimeloyl-D-alanyl-D-alanine  (cytosol)

34. Undecaprenyl diphosphate synthase, EC 2.5.1.31
   Farnesyl diphosphate + 8 Isopentenyl diphosphate => 8 Diphosphate + Undecaprenyl diphosphate  (cytosol)

Subsystem: Cell wall biosynthesis